# Nicotinate and nicotinamide metabolism - Yersinia intermedia
KEGG pathway yin00760
Organism: Yersinia intermedia (Prokaryotes > Bacteria > Enterobacteria > Yersinia)
Derived from the reference map by orthology, which does not show that the pathway is active here.
Class: Metabolism > Metabolism of cofactors and vitamins

NAD biosynthesis, aspartate => quinolinate => NAD (module M00115, complete in this genome):
1. L-Aspartate => Iminoaspartate. L-Aspartate + Oxygen <=> Iminoaspartate + Hydrogen peroxide (R00481, EC 1.4.3.16). Catalysed by L-aspartate oxidase: nadB (CH53_688).
2. Iminoaspartate => Quinolinate. Quinolinate + 2 H2O + Orthophosphate <=> Iminoaspartate + Glycerone phosphate (R04292, EC 2.5.1.72). Catalysed by quinolinate synthase: nadA (CH53_3162).
3. Quinolinate => Nicotinate D-ribonucleotide. Nicotinate D-ribonucleotide + Diphosphate + CO2 <=> Quinolinate + 5-Phospho-alpha-D-ribose 1-diphosphate (R03348, EC 2.4.2.19). Catalysed by nicotinate-nucleotide pyrophosphorylase (carboxylating): nadC (CH53_1000).
4. Nicotinate D-ribonucleotide <=> Deamino-NAD+. ATP + Nicotinate D-ribonucleotide <=> Diphosphate + Deamino-NAD+ (R03005, EC 2.7.7.1, 2.7.7.18). Catalysed by nicotinate-nucleotide adenylyltransferase: nadD (CH53_3067); HTH-type transcriptional regulator, transcriptional repressor of NAD biosynthesis genes: nadR (CH53_1110).
5. Deamino-NAD+ => NAD+. ATP + Deamino-NAD+ + L-Glutamine + H2O <=> AMP + Diphosphate + NAD+ + L-Glutamate (R00257, EC 6.3.5.1). Catalysed by NAD+ synthase (glutamine-hydrolysing): nadE (CH53_663).

Further reactions:
* Succinate semialdehyde => Succinate. Succinate semialdehyde + NAD+ + H2O <=> Succinate + NADH + H+ (R00713, EC 1.2.1.16). Catalysed by succinate-semialdehyde dehydrogenase / glutarate-semialdehyde dehydrogenase: CH53_2212, gabD (CH53_196).
* Succinate semialdehyde => Succinate. Succinate semialdehyde + NADP+ + H2O <=> Succinate + NADPH + H+ (R00714, EC 1.2.1.16, 1.2.1.79). Catalysed by succinate-semialdehyde dehydrogenase / glutarate-semialdehyde dehydrogenase: CH53_2212, gabD.
* Nicotinate D-ribonucleotide <=> Nicotinate. Nicotinate D-ribonucleotide + Diphosphate + ADP + Orthophosphate <=> Nicotinate + 5-Phospho-alpha-D-ribose 1-diphosphate + ATP + H2O + H+ (R01724, EC 6.3.4.21). Catalysed by nicotinate phosphoribosyltransferase: pncB (CH53_130).
* Nicotinate D-ribonucleotide => Nicotinate D-ribonucleoside. Nicotinate D-ribonucleotide + H2O <=> Nicotinate D-ribonucleoside + Orthophosphate (R03346, EC 3.1.3.5). Catalysed by 5'-nucleotidase: CH53_3094; 5'/3'-nucleotidase: surE (CH53_927); 5'-nucleotidase / UDP-sugar diphosphatase: ushA (CH53_2918).
* Nicotinate D-ribonucleoside <=> Nicotinate. Nicotinate D-ribonucleoside + Orthophosphate <=> Nicotinate + alpha-D-Ribose 1-phosphate + H+ (R02295, EC 2.4.2.1). Catalysed by purine-nucleoside phosphorylase: xapA (CH53_3395); purine-nucleoside phosphorylase: deoD (CH53_1115).
* Deamino-NAD+ => Nicotinate D-ribonucleotide. Deamino-NAD+ + H2O <=> AMP + Nicotinate D-ribonucleotide (R03004, EC 3.6.1.22, 3.6.1.9). Catalysed by NAD+ diphosphatase: CH53_2104; nucleoside triphosphate diphosphatase: mazG (CH53_951).
* Nicotinamide => Nicotinate. Nicotinamide + H2O <=> Nicotinate + Ammonia (R01268, EC 3.5.1.19). Catalysed by nicotinamidase/pyrazinamidase: CH53_3850.
* NAD+ => Nicotinamide D-ribonucleotide. NAD+ + H2O <=> AMP + Nicotinamide D-ribonucleotide (R00103, EC 3.6.1.22, 3.6.1.9). Catalysed by NAD+ diphosphatase: CH53_2104; nucleoside triphosphate diphosphatase: mazG.
* Nicotinamide D-ribonucleotide <=> NAD+. ATP + Nicotinamide D-ribonucleotide <=> Diphosphate + NAD+ (R00137, EC 2.7.7.1, 2.7.7.18). Catalysed by nicotinate-nucleotide adenylyltransferase: nadD; HTH-type transcriptional regulator, transcriptional repressor of NAD biosynthesis genes: nadR.
* NAD+ => NADP+. ATP + NAD+ <=> ADP + NADP+ (R00104, EC 2.7.1.23). Catalysed by NAD+ kinase: CH53_696.
* NAD+ <=> NADP+. NADPH + NAD+ <=> NADP+ + NADH (R00112, EC 1.6.1.1). Catalysed by NAD(P) transhydrogenase: CH53_1928.
* NAD+ => Nicotinamide. NAD+ + Histone N6-acetyl-L-lysine + H2O <=> Nicotinamide + Histone-L-lysine + O-Acetyl-ADP-ribose + H+ (R10633, EC 2.3.1.286). Catalysed by NAD-dependent protein deacetylase/lipoamidase: CH53_4410.
* NAD+ => Nicotinamide. NAD+ + Protein N6-acetyl-L-lysine + H2O <=> Nicotinamide + Protein lysine + O-Acetyl-ADP-ribose + H+ (R10634, EC 2.3.1.286). Catalysed by NAD-dependent protein deacetylase/lipoamidase: CH53_4410.
* NAD+ <=> NADP+. NADPH + NAD+ + H+ <=> NADP+ + NADH + H+ (R13176, EC 7.1.1.1). Catalysed by proton-translocating NAD(P)+ transhydrogenase subunit alpha: pntA (CH53_4026); proton-translocating NAD(P)+ transhydrogenase subunit beta: pntB (CH53_4025).
* Nicotinamide D-ribonucleotide => Nicotinate D-ribonucleotide. Nicotinamide D-ribonucleotide + H2O <=> Nicotinate D-ribonucleotide + Ammonia (R02322, EC 3.5.1.42). Catalysed by nicotinamide-nucleotide amidase: ygaD (CH53_824).
* Nicotinamide D-ribonucleotide => Nicotinamide-beta-riboside. Nicotinamide D-ribonucleotide + H2O <=> Nicotinamide-beta-riboside + Orthophosphate (R02323, EC 3.1.3.5). Catalysed by 5'-nucleotidase: CH53_3094; 5'/3'-nucleotidase: surE; 5'-nucleotidase / UDP-sugar diphosphatase: ushA.
* Nicotinamide-beta-riboside <=> Nicotinamide. Nicotinamide-beta-riboside + Orthophosphate <=> Nicotinamide + alpha-D-Ribose 1-phosphate (R02294, EC 2.4.2.1). Catalysed by purine-nucleoside phosphorylase: xapA; purine-nucleoside phosphorylase: deoD.
* Nicotinamide-beta-riboside => Nicotinamide D-ribonucleotide. ATP + Nicotinamide-beta-riboside <=> ADP + Nicotinamide D-ribonucleotide (R02324, EC 2.7.1.22). Catalysed by HTH-type transcriptional regulator, transcriptional repressor of NAD biosynthesis genes: nadR.

Modules complete in this genome:
* NAD biosynthesis, aspartate => quinolinate => NAD (M00115)
